Organism: Paramormyrops kingsleyae. Proteins placed by automatic annotation (unreviewed entries).

Sub-pathway: D-glyceraldehyde 3-phosphate and acetaldehyde from 2-deoxy-alpha-D-ribose 1-phosphate
Step 2 of 2: deoxyribose-phosphate aldolase (EC 4.1.2.4). Genes: ENSPKIG00000021666.1 (A0A3B3QD74)
  2-deoxy-D-ribose 5-phosphate = D-glyceraldehyde 3-phosphate + acetaldehyde [RHEA:12821]

Pathway: 2-deoxy-D-ribose 1-phosphate degradation (carbohydrate degradation) in Paramormyrops kingsleyae.
